CDP-diacylglycerol biosynthesis in Ramlibacter humi

Class: Phospholipid metabolism. Proteins placed by automatic annotation (unreviewed entries).

Sub-pathway: CDP-diacylglycerol from sn-glycerol 3-phosphate
Step 3 of 3: phosphatidate cytidylyltransferase (EC 2.7.7.41). Genes: EZ216_02270 (A0A4Z0CAS6)
  a 1,2-diacyl-sn-glycero-3-phosphate + CTP + H(+) = a CDP-1,2-diacyl-sn-glycerol + diphosphate [RHEA:16229]
